Metabolic network rhea_LACPL of Lactiplantibacillus plantarum (strain ATCC BAA-793 / NCIMB 8826 / WCFS1) (Lactobacillus plantarum): one group of reactions.

- glutamate 5-kinase: ADP + L-glutamyl 5-phosphate <=> ATP + L-glutamate [generic compartment 1]. Genes: lp_0016
- hydroxyethylthiazole kinase: ADP + H(+) + 4-methyl-5-(2-phosphooxyethyl)-thiazole <=> ATP + 5-(2-hydroxyethyl)-4-methylthiazole [generic compartment 1]. Genes: lp_0113
- homoserine kinase: ADP + O-phospho-L-homoserine + H(+) <=> ATP + L-homoserine [generic compartment 1]. Genes: lp_0572
- NAD(+) kinase: ADP + NADP(+) + H(+) <=> NAD(+) + ATP [generic compartment 1]. Genes: lp_2222
- pantothenate kinase: ADP + H(+) + (R)-4'-phosphopantothenate <=> ATP + (R)-pantothenate [generic compartment 1]. Genes: coaA
- thymidine kinase: ADP + H(+) + dTMP <=> ATP + thymidine [generic compartment 1]. Genes: lp_2379
- 4-(cytidine 5'-diphospho)-2-C-methyl-D-erythritol kinase: ADP + 4-CDP-2-C-methyl-D-erythritol 2-phosphate + H(+) <=> ATP + 4-CDP-2-C-methyl-D-erythritol [generic compartment 1]. Genes: ispE
- holo-[acyl-carrier-protein] synthase: holo-[ACP] + adenosine 3',5'-bisphosphate <=> apo-[ACP] + CoA [generic compartment 1]. Genes: acpS
- CCA tRNA nucleotidyltransferase: a tRNA precursor + 2 CTP + ATP <=> a tRNA with a 3' CCA end + 3 diphosphate [generic compartment 1]. Genes: cca
- ATP-polyphosphate phosphotransferase: [phosphate](n+1) + ADP <=> [phosphate](n) + ATP [generic compartment 1]. Genes: lp_0842
- DNA-directed RNA polymerase: RNA(n) + a ribonucleoside 5'-triphosphate <=> diphosphate + RNA(n+1) [generic compartment 1]. Genes: lp_1062 or lp_1021 or lp_1022 or lp_2157 or lp_1613
- DNA-directed DNA polymerase: diphosphate + DNA(n+1) <=> DNA(n) + a 2'-deoxyribonucleoside 5'-triphosphate [generic compartment 1]. Genes: lp_2045 or dinB
- [pyruvate, phosphate dikinase] kinase: N(tele)-phospho-L-histidyl/L-threonyl-[pyruvate, phosphate dikinase] + ADP <=> N(tele)-phospho-L-histidyl/O-phospho-L-threonyl-[pyruvate, phosphate dikinase] + AMP [generic compartment 1]. Genes: lp_1974
- ([Pyruvate, phosphate dikinase] phosphate) phosphotransferase: N(tele)-phospho-L-histidyl/L-threonyl-[pyruvate, phosphate dikinase] + diphosphate <=> N(tele)-phospho-L-histidyl/O-phospho-L-threonyl-[pyruvate, phosphate dikinase] + phosphate [generic compartment 1]. Genes: lp_1974
- protein-ribulosamine 3-kinase: N(6)-D-ribulosyl-L-lysyl-[protein] + ATP <=> N(6)-(3-O-phospho-D-ribulosyl)-L-lysyl-[protein] + ADP [generic compartment 1]. Genes: lp_1983
- protein-ribulosamine 3-kinase: N(6)-(D-erythrulosyl)-L-lysyl-[protein] + ATP <=> N(6)-(3-O-phospho-D-erythrulosyl)-L-lysyl-[protein] + ADP [generic compartment 1]. Genes: lp_1983
- guanylate kinase: GMP + ATP <=> GDP + ADP [generic compartment 1]. Genes: gmk
- nicotinate-nucleotide adenylyltransferase: deamido-NAD(+) + diphosphate <=> nicotinate beta-D-ribonucleotide + ATP + H(+) [generic compartment 1]. Genes: lp_1530
- sulfate adenylyltransferase: adenosine 5'-phosphosulfate + diphosphate <=> ATP + H(+) + sulfate [generic compartment 1]. Genes: lp_1378
- UMP kinase: UDP + ADP <=> UMP + ATP [generic compartment 1]. Genes: lp_2053
- uridine/cytidine kinase: uridine + ATP <=> ADP + UMP + H(+) [generic compartment 1]. Genes: lp_1562
- ribose-phosphate diphosphokinase: alpha-D-ribofuranose 5-phosphate + ATP <=> 5-phospho-alpha-D-ribose 1-diphosphate + AMP + 3 H(+) [generic compartment 1]. Genes: lp_0471 or lp_2166
- adenylyl-sulfate kinase: adenosine 5'-phosphosulfate + ATP <=> 3'-phosphoadenylyl sulfate + ADP + H(+) [generic compartment 1]. Genes: cysC
- pantetheine-phosphate adenylyltransferase: 3'-dephospho-CoA + diphosphate <=> ATP + H(+) + (R)-4'-phosphopantetheine [generic compartment 1]. Genes: coaD
- (d)CMP kinase: CDP + ADP <=> CMP + ATP [generic compartment 1]. Genes: cmk
- dephospho-CoA kinase: 3'-dephospho-CoA + ATP <=> ADP + CoA + H(+) [generic compartment 1]. Genes: coaE
- phosphoglycerate kinase: (2R)-3-phospho-glyceroyl phosphate + ADP <=> ATP + (2R)-3-phosphoglycerate [generic compartment 1]. Genes: lp_0790
- glycerol kinase: ADP + sn-glycerol 3-phosphate + H(+) <=> ATP + glycerol [generic compartment 1]. Genes: glpK1 or glpK2
- UDP-N-acetylglucosamine diphosphorylase: UTP + N-acetyl-alpha-D-glucosamine 1-phosphate + H(+) <=> diphosphate + UDP-N-acetyl-alpha-D-glucosamine [generic compartment 1]. Genes: glmU
- D-ribitol-5-phosphate cytidylyltransferase: CTP + D-ribitol 5-phosphate + H(+) <=> diphosphate + CDP-L-ribitol [generic compartment 1]. Genes: lp_1816
- phospho-N-acetylmuramoyl-pentapeptide-transferase: UMP + Mur2Ac(oyl-L-Ala-gamma-D-Glu-L-Lys-D-Ala-D-Ala)-di-trans,octa-cis-undecaprenyl diphosphate <=> di-trans,octa-cis-undecaprenyl phosphate + UDP-N-acetyl-alpha-D-muramoyl-L-alanyl-gamma-D-glutamyl-L-lysyl-D-alanyl-D-alanine [generic compartment 1]. Genes: lp_2199
- glucose-1-phosphate adenylyltransferase: diphosphate + ADP-alpha-D-glucose <=> alpha-D-glucose 1-phosphate + ATP + H(+) [generic compartment 1]. Genes: glgC
- 6-phosphofructokinase: beta-D-fructose 6-phosphate + ATP <=> ADP + beta-D-fructose 1,6-bisphosphate + H(+) [generic compartment 1]. Genes: lp_1898
- UDP-glucose--hexose-1-phosphate uridylyltransferase: UDP-alpha-D-galactose + alpha-D-glucose 1-phosphate <=> UDP-alpha-D-glucose + alpha-D-galactose 1-phosphate [generic compartment 1]. Genes: galT
- rhamnulokinase: ADP + L-rhamnulose 1-phosphate + H(+) <=> L-rhamnulose + ATP [generic compartment 1]. Genes: lp_3595
- uridine/cytidine kinase: CMP + ADP + H(+) <=> cytidine + ATP [generic compartment 1]. Genes: lp_1562
- galactokinase: ADP + alpha-D-galactose 1-phosphate + H(+) <=> alpha-D-galactose + ATP [generic compartment 1]. Genes: galK
- acetylglutamate kinase: ADP + N-acetyl-L-glutamyl 5-phosphate <=> ATP + N-acetyl-L-glutamate [generic compartment 1]. Genes: argB
- acetate kinase: ADP + acetyl phosphate <=> ATP + acetate [generic compartment 1]. Genes: ackA
- adenylate kinase: 2 ADP <=> AMP + ATP [generic compartment 1]. Genes: adk
- (d)CMP kinase: ADP + dCDP <=> ATP + dCMP [generic compartment 1]. Genes: cmk
- dTMP kinase: ADP + dTDP <=> ATP + dTMP [generic compartment 1]. Genes: lp_0703

Group: Transferases: transferring phosphorus-containing groups (EC 2.7)
